Organism: Triticum turgidum
Source: MapMan bin assignment (PLAZA 5.0)

Genes assigned to this bin (1):
- TRITD7Bv1G202770

MapMan bin: Protein homeostasis > ubiquitin-proteasome system > ubiquitin-fold protein conjugation > Cullin-based ubiquitylation complexes > SKP1-CUL1-FBX (SCF) E3 ubiquitin ligase complexes > F-BOX substrate adaptor activities > substrate adaptor (UFO)
Identifier: 19.2.2.8.1.4.1
Parent bin: Protein homeostasis > ubiquitin-proteasome system > ubiquitin-fold protein conjugation > Cullin-based ubiquitylation complexes > SKP1-CUL1-FBX (SCF) E3 ubiquitin ligase complexes > F-BOX substrate adaptor activities
